One subsystem of EMBL GEMs Kaistia adipata DSM 17808, a genome-scale metabolic model of Kaistia adipata DSM 17808: 5 reactions and 7 genes.
The model file names no subsystems; reactions are grouped by the subsystem or pathway that their identifiers have in BiGG, VMH, KEGG or MetaCyc, so a group may be only a fragment of its pathway.

- Acetyl-CoA + Glyoxylate + H2O -> CoA + H+ + L-Malate in the cytosol. Malate synthase (EC 2.3.3.9), encoded by WP_029075834.1.
- L-Malate + NADP+ -> CO2 + NADPH + Pyruvate in the cytosol. Malic enzyme (NADP) (EC 1.1.1.40), encoded by WP_029073834.1 or WP_029077208.1.
- H2O + Diphosphate -> H+ + 2 Phosphate in the cytosol. Inorganic diphosphatase (EC 3.6.1.1), encoded by WP_029073954.1 or WP_029077021.1 or WP_035830318.1.
- H2O + Inorganic triphosphate -> H+ + Phosphate + Diphosphate in the cytosol. Inorganic triphosphatase (EC 3.6.1.25), encoded by WP_029073954.1 or WP_035830318.1.
- ATP + Oxaloacetate -> ADP + CO2 + Phosphoenolpyruvate in the cytosol. Phosphoenolpyruvate carboxykinase (EC 4.1.1.49), encoded by WP_029077184.1.

Genes: WP_029075834.1, WP_029073834.1, WP_029077208.1, WP_029073954.1, WP_029077021.1, WP_035830318.1, WP_029077184.1

Subsystem: Anaplerotic Reactions